Organism: Quercus lobata
Source: MapMan bin assignment (PLAZA 5.0)

Catalytic component CNX6 (2):
- QL01p016256
- LOC115981093 (molybdopterin synthase catalytic subunit-like)

Sulfur carrier component CNX7 (2):
CNX7, QL07p047839

MapMan bin: Coenzyme metabolism > molybdenum cofactor biosynthesis > molybdopterin biosynthesis > molybdopterin synthase complex
Identifier: 7.1.2.2
Parent bin: Coenzyme metabolism > molybdenum cofactor biosynthesis > molybdopterin biosynthesis
Child terms with annotated genes: Coenzyme metabolism > molybdenum cofactor biosynthesis > molybdopterin biosynthesis > molybdopterin synthase complex > catalytic component CNX6 (2); Coenzyme metabolism > molybdenum cofactor biosynthesis > molybdopterin biosynthesis > molybdopterin synthase complex > sulfur carrier component CNX7 (2)
